Pathway: Ribosome biogenesis in eukaryotes - Halobacterium hubeiense
KEGG pathway hhb03008
Organism: Halobacterium hubeiense (Prokaryotes > Archaea > Methanobacteriota > Halobacterium)
The steps and any description are KEGG's general ones. This genome's genes are matched to them by orthology.
Class: Genetic Information Processing > Translation

[Genes]
* nop5 (Hhub_2499): rRNA/tRNA 2'-O-methyltransferase complex protein Nop5 [K14564]
* nop10 (Hhub_1774): tRNA/rRNA pseudouridine synthase complex protein Nop10 [K11130]
* rnp1 (Hhub_3166): ribonuclease P protein component 1 [K03538; EC 3.1.26.5]
* rnp2 (Hhub_2594): ribonuclease P protein component 2 [K03537; EC 3.1.26.5]
* rnp3 (Hhub_2596): ribonuclease P protein component 3 [K03539; EC 3.1.26.5]
* Hhub_1112: probable GTP-binding protein [K06943]
* Hhub_3707: NMD3 family protein [K07562]
* tif6 (Hhub_3618): translation initiation factor aIF-6 [K03264]
* Hhub_2592: SBDS family protein [K14574]
* adk2 (Hhub_2230): probable adenylate kinase [K18532; EC 2.7.4.3]
* rio1 (Hhub_3716): RIO-type serine/threonine protein kinase Rio1 [K07178; EC 2.7.11.1]
* rio2 (Hhub_1361): RIO-type serine/threonine protein kinase Rio2 [K07179; EC 2.7.11.1]
